Streptomycin biosynthesis - Dolosigranulum savutiense
KEGG pathway dst00521
Organism: Dolosigranulum savutiense (Prokaryotes > Bacteria > Bacilli > Dolosigranulum)
Genes are placed on KEGG's reference pathway by orthology. The organism may not use every step.
Only part of this genome's gene assignments is listed here.
Class: Metabolism > Biosynthesis of other secondary metabolites

## Reactions
  1D-myo-Inositol 3-phosphate => myo-Inositol. 1D-myo-Inositol 3-phosphate + H2O <=> myo-Inositol + Orthophosphate (R01187, EC 3.1.3.25). Catalysed by myo-inositol-1(or 4)-monophosphatase: VUQ06_07185.
  D-Glucose => D-Glucose 6-phosphate. ATP + D-Glucose <=> ADP + D-Glucose 6-phosphate (R00299, EC 2.7.1.2). Catalysed by glucokinase: VUQ06_09040.
